# Streptomycin biosynthesis - Tenacibaculum todarodis
KEGG pathway ten00521
Organism: Tenacibaculum todarodis (Prokaryotes > Bacteria > Bacteroidota > Tenacibaculum)
The steps and any description are KEGG's general ones. This genome's genes are matched to them by orthology.
Only part of this genome's gene assignments is listed here.
Class: Metabolism > Biosynthesis of other secondary metabolites

## dTDP-L-Rha biosynthesis, Glc-1P => dTDP-L-Rha (module M00793, complete in this genome)
(1) D-Glucose 1-phosphate => dTDP-glucose. dTTP + D-Glucose 1-phosphate <=> Diphosphate + dTDP-glucose (R02328, EC 2.7.7.24). Catalysed by glucose-1-phosphate thymidylyltransferase: LPB136_10915, LPB136_10995.
(2) dTDP-glucose => dTDP-4-oxo-6-deoxy-D-glucose. dTDP-glucose <=> dTDP-4-oxo-6-deoxy-D-glucose + H2O (R06513, EC 4.2.1.46). Catalysed by dTDP-glucose 4,6-dehydratase: LPB136_11000.
(3) dTDP-4-oxo-6-deoxy-D-glucose <=> dTDP-4-dehydro-beta-L-rhamnose (R06514, EC 5.1.3.13). Catalysed by dTDP-4-dehydrorhamnose 3,5-epimerase: LPB136_10990.
(4) dTDP-4-dehydro-beta-L-rhamnose => dTDP-L-rhamnose. dTDP-L-rhamnose + NADP+ <=> dTDP-4-dehydro-beta-L-rhamnose + NADPH + H+ (R02777, EC 1.1.1.133). Catalysed by dTDP-4-dehydrorhamnose reductase: LPB136_01070.

## Further reactions
D-Glucose 1-phosphate <=> D-Glucose 6-phosphate (R08639, EC 5.4.2.2). Catalysed by phosphoglucomutase: LPB136_02975.

## Modules complete in this genome
dTDP-L-Rha biosynthesis, Glc-1P => dTDP-L-Rha (M00793)
